# Protein homeostasis > autophagy > nucleation complexes

Organism: Amborella trichopoda
Source: MapMan bin assignment (PLAZA 5.0)

Protein homeostasis > autophagy > nucleation complexes > phosphatidylinositol 3-kinase component VPS34/PI3K (1):
- ATR0624G072

Protein homeostasis > autophagy > nucleation complexes > regulatory component VPS30/ATG6 (1):
- ATR0213G028

Protein homeostasis > autophagy > nucleation complexes > auxiliary ATG6-stability component TRAF1 (1):
ATR0665G342

Protein homeostasis > autophagy > nucleation complexes > regulatory kinase component VPS15 (2):
ATR0661G544, ATR0730G043

Protein homeostasis > autophagy > nucleation complexes > complex-I component ATG14 (1):
ATR0564G349

Protein homeostasis > autophagy > nucleation complexes > complex-II component VPS38/UVRAG (1):
ATR1096G138

Identifier: 19.3.2
Parent bin: Protein homeostasis > autophagy
Child terms with annotated genes: Protein homeostasis > autophagy > nucleation complexes > phosphatidylinositol 3-kinase component VPS34/PI3K (1); Protein homeostasis > autophagy > nucleation complexes > regulatory component VPS30/ATG6 (1); Protein homeostasis > autophagy > nucleation complexes > auxiliary ATG6-stability component TRAF1 (1); Protein homeostasis > autophagy > nucleation complexes > regulatory kinase component VPS15 (2); Protein homeostasis > autophagy > nucleation complexes > complex-I component ATG14 (1); Protein homeostasis > autophagy > nucleation complexes > complex-II component VPS38/UVRAG (1)
